Organism: Brassica napus

Inferred computationally, by protein orthology, from the curated rice pathway; names of forms and residue numbers follow that pathway's proteins.

Steps in order:

Step 1. geranylgeranyl diphosphate+NADPH->dihydrogeranylgeranyl-PP+NADP+
geranylgeranyl diphosphate + NADPH -> dihydrogeranylgeranyl-PP + NADP+
Location: plastid stroma
Catalyst: Homologues of geranylgeranyl reductase (LOC_OS02G51080.1), oxidoreductase activity, acting on the CH-CH group of donors, NAD or NADP as acceptor (EC 1.3.1)
Where:
  geranylgeranyl diphosphate = 2-trans,6-trans,10-trans-geranylgeranyl diphosphate
  Homologues of geranylgeranyl reductase (LOC_OS02G51080.1) = any of GSBRNA2T00050963001, GSBRNA2T00102738001, LOC106430268, LOC106405742
Followed by: step 2

Step 2. dihydrogeranylgeranyl-PP+NADPH->tetrahydrogeranylgeranyl-PP+NADP+
NADPH + dihydrogeranylgeranyl-PP -> tetrahydrogeranylgeranyl-PP + NADP+
Location: plastid stroma
Catalyst: Homologues of geranylgeranyl reductase (LOC_OS02G51080.1), oxidoreductase activity, acting on the CH-CH group of donors, NAD or NADP as acceptor (EC 1.3.1)
Followed by: step 3

Step 3. tetrahydrogeranylgeranyl-PP+NADPH->phytyl-PP+NADP+
tetrahydrogeranylgeranyl-PP + NADPH -> phytyl-PP + NADP+
Location: plastid stroma
Catalyst: Homologues of geranylgeranyl reductase (LOC_OS02G51080.1), oxidoreductase activity, acting on the CH-CH group of donors, NAD or NADP as acceptor (EC 1.3.1)
Where:
  phytyl-PP = (E)-3,7,11,15-tetramethylhexadec-2-en-1-yl diphosphate

Participating genes (4): GSBRNA2T00050963001, GSBRNA2T00102738001, LOC106405742, LOC106430268

These steps make up the pathway: Phytyl-PP biosynthesis
Plant Reactome R-BNA-1119602; GO: phytyl diphosphate biosynthetic process (GO:0033521)

Part of: Secondary metabolism